C5-Branched dibasic acid metabolism - Halodesulfurarchaeum formicicum HTSR1
KEGG pathway halh00660
Organism: Halodesulfurarchaeum formicicum HTSR1 (Prokaryotes > Archaea > Methanobacteriota > Halodesulfurarchaeum)
Genes are placed on KEGG's reference pathway by orthology. The organism may not use every step.
Class: Metabolism > Carbohydrate metabolism

Isoleucine biosynthesis, pyruvate => 2-oxobutanoate (module M00535, complete in this genome):
(1) Pyruvate => (R)-2-Methylmalate. Acetyl-CoA + Pyruvate + H2O <=> (R)-2-Methylmalate + CoA (R07399, EC 2.3.3.21). Catalysed by (R)-citramalate synthase: leuA2 (HTSR_1495).
(2) (R)-2-Methylmalate <=> 2-Methylmaleate. (R)-2-Methylmalate <=> 2-Methylmaleate + H2O (R03896, EC 4.2.1.35). Catalysed by 3-isopropylmalate/(R)-2-methylmalate dehydratase large subunit: leuC (HTSR_0382); 3-isopropylmalate/(R)-2-methylmalate dehydratase small subunit: leuD (HTSR_0381).
(3) 2-Methylmaleate <=> D-erythro-3-Methylmalate. 2-Methylmaleate + H2O <=> D-erythro-3-Methylmalate (R03898, EC 4.2.1.35). Catalysed by 3-isopropylmalate/(R)-2-methylmalate dehydratase large subunit: leuC; 3-isopropylmalate/(R)-2-methylmalate dehydratase small subunit: leuD.
(4) D-erythro-3-Methylmalate <=> 2-Oxobutanoate. 2-Oxobutanoate + CO2 + NADH + H+ <=> D-erythro-3-Methylmalate + NAD+ (R00994, EC 1.1.1.85). Catalysed by 3-isopropylmalate dehydrogenase: HTSR_0380.

Further reactions:
- Pyruvate => (S)-2-Acetolactate. (S)-2-Acetolactate + CO2 <=> 2 Pyruvate (R00226, EC 2.2.1.6). Catalysed by acetolactate synthase I/II/III large subunit: ilvH1 (HTSR_0385); acetolactate synthase I/III small subunit: ilvH2 (HTSR_0384).
- Itaconate <=> Itaconyl-CoA. ATP + Itaconate + CoA <=> ADP + Orthophosphate + Itaconyl-CoA (R02404, EC 6.2.1.5). Catalysed by succinyl-CoA synthetase alpha subunit: sucD (HTSR_0528); succinyl-CoA synthetase beta subunit: sucC (HTSR_0529).

Modules complete in this genome:
- Isoleucine biosynthesis, pyruvate => 2-oxobutanoate (M00535)
